Pathway: Phenylalanine, tyrosine and tryptophan biosynthesis - Scyliorhinus torazame (cloudy catshark)
KEGG pathway stoz00400
Organism: Scyliorhinus torazame (cloudy catshark) (Eukaryotes > Animals > other Vertebrates > Cartilaginous fishes)
The steps and any description are KEGG's general ones. This genome's genes are matched to them by orthology.
Only part of this genome's gene assignments is listed here.
Class: Metabolism > Amino acid metabolism

## Reactions
  Phenylpyruvate <=> L-Phenylalanine. L-Phenylalanine + 2-Oxoglutarate <=> Phenylpyruvate + L-Glutamate (R00694, EC 2.6.1.1). Catalysed by aspartate aminotransferase, mitochondrial: 140430872.
  3-(4-Hydroxyphenyl)pyruvate <=> L-Tyrosine. L-Tyrosine + 2-Oxoglutarate <=> 3-(4-Hydroxyphenyl)pyruvate + L-Glutamate (R00734, EC 2.6.1.1). Catalysed by aspartate aminotransferase, mitochondrial: 140430872.
